ctla4
Organism: Xenopus tropicalis

Ligands in cell-cell communication lists:
1. cd80: listed by ConnectomeDB2025; inferred from the human pair; PMID 17953528
2. cd86: listed by ConnectomeDB2025; inferred from the human pair; PMID 35999394
3. icoslg: listed by ConnectomeDB2025; inferred from the human pair; PMID 21530327
4. rgmb: listed by ConnectomeDB2025; inferred from the human pair; PMID 31061392